# Brast09G156300 targets

Organism: Brachypodium stacei
Source: PlantRegMap
Method: promoter scan with the factor's binding motif, no further support

Genes with the motif in their promoter (414):
Brast07G211200, Brast08G049500, Brast03G305200, Brast02G347800, Brast10G096600, Brast10G118300, Brast05G244900, Brast03G038800, Brast01G400000, Brast01G148300, Brast05G115200, Brast01G390000, Brast08G212800, Brast01G234200, Brast09G026000, Brast01G254700, Brast02G168800, Brast08G128600, Brast02G045300, Brast03G090900, Brast01G202200, Brast07G168200, Brast09G128500, Brast04G152400, Brast05G126700,
Brast10G161900, Brast01G126700, Brast01G334600, Brast10G077700, Brast03G106700, Brast01G011700, Brast03G234400, Brast02G098500, Brast09G174100, Brast05G084300, Brast05G018800, Brast03G244800, Brast09G050900, Brast04G061300, Brast03G052900, Brast10G030200, Brast06G042100, Brast01G286600, Brast06G195300, Brast01G041200, Brast01G143600, Brast02G363100, Brast01G334700, Brast03G163700, Brast04G219200,
Brast06G125400, Brast03G033200, Brast04G327600, Brast04G204800, Brast03G200200, Brast02G301800, Brast01G232900, Brast03G181400, Brast02G374400, Brast03G002700, Brast09G067400, Brast02G182700, Brast07G207800, Brast08G163300, Brast01G237300, Brast07G029200, Brast05G298200, Brast08G154000, Brast09G269900, Brast02G053400, Brast06G234700, Brast07G177900, Brast01G295800, Brast07G241100, Brast01G356100,
Brast07G130700, Brast01G269900, Brast10G022100, Brast08G219700, Brast02G035700, Brast05G131700, Brast04G313800, Brast03G226900, Brast03G173800, Brast01G155800, Brast04G277000, Brast01G119900, Brast05G158000, Brast10G162300, Brast04G307100, Brast09G203100, Brast02G239000, Brast05G212600, Brast02G048900, Brast03G116600, Brast05G066200, Brast04G179600, Brast01G045200, Brast02G186900, Brast04G226700,
Brast06G022700, Brast10G176900, Brast10G068600, Brast05G281600, Brast06G145800, Brast09G088700, Brast06G246100, Brast01G056600, Brast09G164000, Brast07G152800, Brast03G098300, Brast04G175300, Brast10G174100, Brast07G164100, Brast08G100500, Brast05G184900, Brast09G135600, Brast04G055100, Brast05G070500, Brast01G124300, Brast07G107900, Brast06G173600, Brast03G218800, Brast02G393700, Brast02G341100,
Brast03G094900, Brast03G059800, Brast05G018900, Brast08G218400, Brast07G042900, Brast08G085300, Brast02G165800, Brast08G134100, Brast09G196500, Brast10G014500, Brast03G290100, Brast03G152700, Brast05G253400, Brast10G140700, Brast01G199200, Brast06G233500, Brast06G225000, Brast05G184300, Brast03G134700, Brast01G150600, Brast05G069900, Brast06G019000, Brast04G189200, Brast04G058900, Brast02G100600,
Brast05G007100, Brast07G032100, Brast08G249600, Brast03G031700, Brast01G029900, Brast02G156700, Brast05G008200, Brast05G181800, Brast07G185900, Brast01G177900, Brast05G016300, Brast03G167500, Brast04G193900, Brast10G140900, Brast10G099500, Brast10G138600, Brast05G256700, Brast10G171100, Brast08G122200, Brast05G256400, Brast02G393400, Brast09G174700, Brast04G104600, Brast04G317900, Brast01G121600,
Brast05G034000, Brast09G102400, Brast03G082000, Brast08G227100, Brast04G300100, Brast02G089400, Brast04G156000, Brast04G269900, Brast01G343100, Brast05G292100, Brast09G001100, Brast01G380600, Brast08G142000, Brast04G327900, Brast10G140500, Brast03G135500, Brast05G035700, Brast10G075600, Brast08G052200, Brast03G070600, Brast04G222700, Brast04G093700, Brast09G222400, Brast05G203400, Brast05G147800,
Brast10G121600, Brast03G073800, Brast03G312800, Brast04G061600, Brast10G171200, Brast03G169600, Brast02G363200, Brast07G079600, Brast07G217700, Brast02G001000, Brast08G196100, Brast07G223900, Brast01G115700, Brast04G340100, Brast05G042600, Brast05G096300, Brast05G270800, Brast10G010000, Brast01G229000, Brast05G093100, Brast01G146900, Brast01G355500, Brast06G169200, Brast09G244900, Brast04G213300,
Brast02G085300, Brast08G033100, Brast05G082000, Brast04G021000, Brast10G046900, Brast02G030900, Brast02G243700, Brast08G070700, Brast08G144500, Brast05G124800, Brast05G016400, Brast01G154200, Brast09G220300, Brast01G346700, Brast05G264800, Brast09G118200, Brast10G135500, Brast03G297200, Brast08G222700, Brast03G262200, Brast07G236200, Brast02G378400, Brast04G316600, Brast05G089300, Brast07G092900,
Brast05G019200, Brast10G155400, Brast08G034300, Brast07G009600, Brast04G070000, Brast01G126400, Brast09G015900, Brast04G008200, Brast07G052600, Brast03G056200, Brast03G134200, Brast05G229600, Brast01G059200, Brast07G085700, Brast02G027100, Brast02G092800, Brast06G213100, Brast09G011100, Brast01G348800, Brast07G115600, Brast10G088500, Brast01G095400, Brast09G145200, Brast06G050800, Brast04G178900,
Brast07G133600, Brast07G112700, Brast06G198000, Brast02G103900, Brast09G206300, Brast01G063200, Brast01G047100, Brast10G066500, Brast03G036700, Brast04G221400, Brast09G103500, Brast04G310300, Brast06G239500, Brast09G140200, Brast03G049000, Brast03G221900, Brast09G118300, Brast10G010200, Brast05G203200, Brast05G279100, Brast03G227700, Brast03G266900, Brast07G151400, Brast01G112700, Brast01G208700,
Brast03G098200, Brast03G306300, Brast06G158400, Brast08G003100, Brast02G231500, Brast02G011800, Brast07G201000, Brast02G039700, Brast05G048500, Brast07G195300, Brast01G262300, Brast08G119500, Brast08G020600, Brast01G023700, Brast02G072900, Brast03G282300, Brast01G323100, Brast07G193300, Brast02G235200, Brast08G020300, Brast09G052300, Brast06G003500, Brast01G031900, BrastK000800, Brast09G092600,
Brast08G200600, Brast01G354800, Brast02G189700, Brast10G177800, Brast07G016900, Brast04G342000, Brast09G045400, Brast05G247400, Brast09G219400, Brast02G100100, Brast02G127200, Brast03G068400, Brast01G005500, Brast09G151700, Brast01G391500, Brast01G320400, Brast03G034100, Brast05G254800, Brast08G247600, Brast03G007400, Brast08G048400, Brast04G048300, Brast04G244000, Brast06G211400, Brast03G097800,
Brast01G367700, Brast02G244000, Brast05G296200, Brast04G187600, Brast04G335700, Brast02G307900, Brast08G157500, Brast01G109700, Brast03G305300, Brast07G239800, Brast02G241000, Brast05G230700, Brast01G386600, Brast06G145600, Brast03G278300, Brast02G216900, Brast02G024700, Brast09G037000, Brast10G193700, Brast10G140400, Brast07G015600, Brast03G026800, Brast08G122900, Brast01G117100, Brast08G198600,
Brast06G136600, Brast08G132300, Brast04G315200, Brast01G092100, Brast04G310700, Brast08G243400, Brast03G231700, Brast02G301300, Brast08G037000, Brast04G091700, Brast08G078300, Brast08G212000, Brast04G325700, Brast04G284000, Brast06G007200, Brast05G038900, Brast07G230900, Brast05G217400, Brast01G083800, Brast07G225900, Brast04G092200, Brast06G045000, Brast08G125200, Brast04G004900, Brast02G031600,
Brast01G081500, Brast09G068600, Brast05G223800, Brast05G175300, Brast07G005700, Brast04G089400, Brast02G374800, Brast04G284100, Brast10G037500, Brast06G173800, Brast05G013500, Brast10G043200, Brast03G101800, Brast08G039600
